Serine biosynthesis in Candidatus Nomurabacteria bacterium

Genome GCA_016699085.1 (Other_Bacteria); 1 of 4 orthologous groups present.

- GlyA, Glycine/serine hydroxymethyltransferase (COG0112; EC 2.1.2.1): IPF86_01025 (QQR50490.1, 391 aa)
  (6R)-5,10-methylene-5,6,7,8-tetrahydrofolate + glycine + H2O = (6S)-5,6,7,8-tetrahydrofolate + L-serine
Not found in this genome: SerA (COG0111), SerC (COG1932), SerB (COG0560)
